Bordetella holmesii F061
========================

Carbohydrate-active enzymes of this genome, by CAZy family (locus or protein name [GenBank protein]).
Taxonomy ID: 35814
Lineage: cellular organisms; Bacteria; Pseudomonadati; Pseudomonadota; Betaproteobacteria; Burkholderiales; Alcaligenaceae; Bordetella
Glycoside Hydrolases (GH) in 12 proteins; GlycosylTransferases (GT) in 33 proteins; Carbohydrate Esterases (CE) in 1 proteins; Carbohydrate-Binding Modules (CBM) in 3 proteins

GH3 (1): FYA39_11000 (NagZ) [QGF05319.1]
GH23 (2): FYA39_10710 [QGF05274.1]; FYA39_17720 [QGF06831.1]
GH23+CBM50+CBM50 (1): FYA39_03175 [QGF04122.1]
GH31 (1): FYA39_15080 [QGF05963.1]
GH102 (1): FYA39_01630 [QGF03858.1]
GH103 (2): FYA39_13385 [QGF05699.1]; FYA39_13205 (MltB) [QGF05667.1]
GH105 (1): FYA39_01310 [QGF03806.1]
GHnc (3): FYA39_15730 [QGF06058.1]; FYA39_08760 (MltG) [QGF04976.1]; FYA39_02020 [QGF03926.1]
GT2 (4): FYA39_13640 [QGF05740.1]; FYA39_07945 (fragment) [QGF06635.1]; FYA39_12880 [QGF05613.1]; FYA39_03265 [QGF04134.1]
GT4 (12): FYA39_12890 [QGF05615.1]; FYA39_17795 [QGF06400.1]; FYA39_05525 [QGF04474.1]; FYA39_12865 [QGF05610.1]; FYA39_07970 [QGF04846.1]; FYA39_14255 [QGF05842.1]; FYA39_14250 [QGF05841.1]; FYA39_12875 [QGF05612.1]; FYA39_01130 [QGF03779.1]; FYA39_00475 (fragment) [QGF03669.1]; FYA39_18140 [QGF06462.1]; FYA39_14270 [QGF05844.1]
GT9 (2): FYA39_17975 (WaaC) [QGF06433.1]; FYA39_12850 [QGF05607.1]
GT19 (1): FYA39_08625 (LpxB) [QGF04953.1]
GT28 (1): FYA39_03605 (MurG) [QGF04182.1]
GT30 (1): FYA39_17970 [QGF06432.1]
GT51 (4): FYA39_02705 (MtgA) [QGF04045.1]; FYA39_11815 [QGF05451.1]; FYA39_12130 (PbpC) [QGF05502.1]; FYA39_00400 [QGF03656.1]
GT104 (1): FYA39_15750 (EarP) [QGF06061.1]
GT107+GT107 (1): FYA39_15025 (fragment) [QGF06785.1]
GT119 (2): FYA39_01955 (RodA) [QGF03915.1]; FYA39_03600 (FtsW) [QGF04181.1]
GT121 (3): FYA39_18000 [QGF06438.1]; FYA39_05275 [QGF04432.1]; FYA39_06760 (fragment) [QGF04651.1]
GTnc (1): FYA39_06745 [QGF04650.1]
CE11 (1): FYA39_03635 [QGF04188.1]
CBM50 (2): FYA39_11505 [QGF05406.1]; FYA39_07605 [QGF06628.1]